Organism: Massilia eurypsychrophila. Proteins placed by automatic annotation (unreviewed entries).

Sub-pathway: FMN from riboflavin (ATP route)
Step 1 of 1: riboflavin kinase (EC 2.7.1.26); FAD synthase (EC 2.7.7.2). Genes: CR105_22575 (A0A2G8T9Q1)
  riboflavin + ATP = FMN + ADP + H(+) [RHEA:14357]
  FMN + ATP + H(+) = FAD + diphosphate [RHEA:17237]

Pathway: FMN biosynthesis (cofactor biosynthesis) in Massilia eurypsychrophila.
